Nitrotoluene degradation - Providencia zhijiangensis
KEGG pathway pzj00633
Organism: Providencia zhijiangensis (Prokaryotes > Bacteria > Enterobacteria > Providencia)
Projected from a reference pathway through KEGG orthologs, so not all of it need apply to this organism.
Only part of this genome's gene assignments is listed here.
Class: Metabolism > Xenobiotics biodegradation and metabolism

Reactions:
  Trinitrotoluene => 4-Hydroxylamino-2,6-dinitrotoluene. Trinitrotoluene + 2 NADPH + 2 H+ <=> 4-Hydroxylamino-2,6-dinitrotoluene + 2 NADP+ + H2O (R08014, EC 1.-.-.-). Catalysed by nitroreductase / dihydropteridine reductase: nfsB (QS795_004500).
  2,4-Diamino-6-nitrotoluene <=> 2,4-Diamino-6-hydroxylaminotoluene (R08034, EC 1.12.99.6). Catalysed by hydrogenase small subunit: hybO (QS795_014195).
  Trinitrotoluene => 4-Hydroxylamino-2,6-dinitrotoluene. Trinitrotoluene + 2 NADH + 2 H+ <=> 4-Hydroxylamino-2,6-dinitrotoluene + 2 NAD+ + H2O (R08017, EC 1.-.-.-). Catalysed by nitroreductase / dihydropteridine reductase: nfsB.
  Trinitrotoluene => 2-Hydroxylamino-4,6-dinitrotoluene. Trinitrotoluene + 2 NADH + 2 H+ <=> 2-Hydroxylamino-4,6-dinitrotoluene + 2 NAD+ + H2O (R08042, EC 1.-.-.-). Catalysed by nitroreductase / dihydropteridine reductase: nfsB.
